A KEGG organism pathway
Organism: Raphanus sativus (radish) (Eukaryotes > Plants > Eudicots > Mustard family)
Genes are placed on KEGG's reference pathway by orthology. The organism may not use every step.

Genes
* 108823080: proteasome subunit alpha type-1-B [K02725; EC 3.4.25.1]
* 108828605: proteasome subunit alpha type-1-A [K02725; EC 3.4.25.1]
* 108815899: proteasome subunit alpha type-2-A [K02726; EC 3.4.25.1]
* 108825590: proteasome subunit alpha type-2-A [K02726; EC 3.4.25.1]
* 108839797: proteasome subunit alpha type-2-A [K02726; EC 3.4.25.1]
* 108812049: proteasome subunit alpha type-3 [K02727; EC 3.4.25.1]
* 108849161: proteasome subunit alpha type-3 [K02727; EC 3.4.25.1]
* 108813515: LOW QUALITY PROTEIN: proteasome subunit alpha type-4-A [K02728; EC 3.4.25.1]
* 108856407: proteasome subunit alpha type-4-A [K02728; EC 3.4.25.1]
* 108819367: proteasome subunit alpha type-5-A [K02729; EC 3.4.25.1]
* 108840600: proteasome subunit alpha type-5-A [K02729; EC 3.4.25.1]
* 108862699: proteasome subunit alpha type-5-A [K02729; EC 3.4.25.1]
* 108857213: proteasome subunit alpha type-6-B [K02730; EC 3.4.25.1]
* 108805788: proteasome subunit alpha type-7-A [K02731; EC 3.4.25.1]
* 108848833: proteasome subunit alpha type-7-A [K02731; EC 3.4.25.1]
* 108851357: proteasome subunit alpha type-7-A [K02731; EC 3.4.25.1]
* 108814609: proteasome subunit beta type-1 [K02732; EC 3.4.25.1]
* 108852470: proteasome subunit beta type-1 [K02732; EC 3.4.25.1]
* 108856697: proteasome subunit beta type-1 [K02732; EC 3.4.25.1]
* 130511817: proteasome subunit beta type-1-like [K02732; EC 3.4.25.1]
* 108820796: proteasome subunit beta type-2-A [K02734; EC 3.4.25.1]
* 108834643: proteasome subunit beta type-2-A [K02734; EC 3.4.25.1]
* 108839330: proteasome subunit beta type-2-A [K02734; EC 3.4.25.1]
* 108856842: proteasome subunit beta type-2-A [K02734; EC 3.4.25.1]
* 130498658: proteasome subunit beta type-2-A-like [K02734; EC 3.4.25.1]
* 108806354: proteasome subunit beta type-3-A [K02735; EC 3.4.25.1]
* 108832972: proteasome subunit beta type-3-A isoform X1 [K02735; EC 3.4.25.1]
* 108836021: proteasome subunit beta type-3-A [K02735; EC 3.4.25.1]
* 108836412: LOW QUALITY PROTEIN: proteasome subunit beta type-3-A [K02735; EC 3.4.25.1]
* 108813233: proteasome subunit beta type-4 [K02736; EC 3.4.25.1]
* 108824095: proteasome subunit beta type-4 [K02736; EC 3.4.25.1]
* 108808354: proteasome subunit beta type-5-B [K02737; EC 3.4.25.1]
* 108819309: proteasome subunit beta type-5-B [K02737; EC 3.4.25.1]
* 108819325: proteasome subunit beta type-5-B [K02737; EC 3.4.25.1]
* 108840388: proteasome subunit beta type-5-B [K02737; EC 3.4.25.1]
* 130510517: proteasome subunit beta type-5-B-like [K02737; EC 3.4.25.1]
* 108819016: proteasome subunit beta type-6 [K02738; EC 3.4.25.1]
* 108825840: proteasome subunit beta type-6 [K02738; EC 3.4.25.1]
* 108851715: proteasome subunit beta type-6 [K02738; EC 3.4.25.1]
* 130508179: proteasome subunit beta type-6-like [K02738; EC 3.4.25.1]
* 108807095: proteasome subunit beta type-7-A [K02739; EC 3.4.25.1]
* 108854732: proteasome subunit beta type-7-A [K02739; EC 3.4.25.1]
* 108828701: 26S proteasome non-ATPase regulatory subunit 14 homolog [K03030]
* 108848489: 26S proteasome non-ATPase regulatory subunit 14 homolog [K03030]
* 108833069: 26S proteasome non-ATPase regulatory subunit 1 homolog A [K03032]
* 108847162: 26S proteasome non-ATPase regulatory subunit 1 homolog A [K03032]
* 130509459: 26S proteasome non-ATPase regulatory subunit 12 homolog A-like [K03035]
* 108836009: 26S proteasome non-ATPase regulatory subunit 11 homolog [K03036]
* 108837753: 26S proteasome non-ATPase regulatory subunit 6 homolog isoform X1 [K03037]
* 108843717: 26S proteasome non-ATPase regulatory subunit 6 homolog [K03037]
* 108817401: 26S proteasome non-ATPase regulatory subunit 7 homolog A [K03038]
* 108844621: 26S proteasome non-ATPase regulatory subunit 7 homolog A [K03038]
* 108805094: 26S proteasome regulatory subunit 7 homolog A [K03061]
* 108848069: 26S proteasome regulatory subunit 6B homolog [K03063]
* 108805799: 26S proteasome regulatory subunit 10B homolog A [K03064]
* 108827452: 26S proteasome regulatory subunit N4 [K06693]
* 108859137: proteasome activator subunit 4 [K06699]
* 108817457: protein DELETION OF SUV3 SUPPRESSOR 1(I) [K10881]
* 108831970: protein DSS1 HOMOLOG ON CHROMOSOME V [K10881]

Name of this pathway: Proteasome - Raphanus sativus (radish)
KEGG pathway rsz03050
Class: Genetic Information Processing > Folding, sorting and degradation
